# Carbon fixation pathways in prokaryotes - Dorea formicigenerans
KEGG pathway dfm00720
Organism: Dorea formicigenerans (Prokaryotes > Bacteria > Clostridia > Dorea)
The steps and any description are KEGG's general ones. This genome's genes are matched to them by orthology.
Class: Metabolism > Energy metabolism

[Phosphate acetyltransferase-acetate kinase pathway, acetyl-CoA => acetate (module M00579, complete in this genome)]
1) Acetyl-CoA <=> Acetyl phosphate. Acetyl-CoA + Orthophosphate <=> CoA + Acetyl phosphate (R00230, EC 2.3.1.8). Catalysed by phosphate acetyltransferase: pta (NQ560_08040).
2) Acetyl phosphate <=> Acetate. ATP + Acetate <=> ADP + Acetyl phosphate (R00315, EC 2.7.2.1). Catalysed by acetate kinase: NQ560_08035.

[Further reactions]
* Acetyl-CoA => Malonyl-CoA. ATP + Acetyl-CoA + HCO3- <=> ADP + Orthophosphate + Malonyl-CoA (R00742, EC 6.4.1.2). Catalysed by acetyl-CoA carboxylase, biotin carboxylase subunit: NQ560_13485, accC (NQ560_13555); acetyl-CoA carboxylase biotin carboxyl carrier protein: accB (NQ560_13495), accB (NQ560_13550).
* Succinate <=> Fumarate. Quinone + Succinate <=> Hydroquinone + Fumarate (R02164, EC 1.3.5.1). Catalysed by succinate dehydrogenase iron-sulfur subunit: NQ560_03685.
* Fumarate <=> (S)-Malate. (S)-Malate <=> Fumarate + H2O (R01082, EC 4.2.1.2). Catalysed by fumarate hydratase subunit alpha: NQ560_00035; fumarate hydratase subunit beta: NQ560_00040.
* Acetyl-CoA => Pyruvate. 2 Reduced ferredoxin + Acetyl-CoA + CO2 + 2 H+ <=> 2 Oxidized ferredoxin + Pyruvate + CoA (R01196, EC 1.2.7.1). Catalysed by pyruvate ferredoxin oxidoreductase alpha subunit: porA (NQ560_04065); pyruvate ferredoxin oxidoreductase beta subunit: NQ560_04070; pyruvate ferredoxin oxidoreductase delta subunit: NQ560_04060; pyruvate ferredoxin oxidoreductase gamma subunit: NQ560_04055; pyruvate-ferredoxin/flavodoxin oxidoreductase: nifJ (NQ560_11015).
* Acetyl-CoA => Pyruvate. Pyruvate + CoA + Oxidized flavodoxin <=> Acetyl-CoA + CO2 + Reduced flavodoxin (R10866, EC 1.2.8.1). Catalysed by pyruvate-ferredoxin/flavodoxin oxidoreductase: nifJ.
* Pyruvate => Phosphoenolpyruvate. ATP + Pyruvate + Orthophosphate <=> AMP + Phosphoenolpyruvate + Diphosphate (R00206, EC 2.7.9.1). Catalysed by pyruvate, orthophosphate dikinase: ppdK (NQ560_10885).
* Pyruvate => Oxaloacetate. ATP + Pyruvate + HCO3- <=> ADP + Orthophosphate + Oxaloacetate (R00344, EC 6.4.1.1). Catalysed by pyruvate carboxylase: NQ560_03415.
* 2-Oxoglutarate => Isocitrate. Isocitrate + NADP+ <=> 2-Oxoglutarate + CO2 + NADPH + H+ (R00267, EC 1.1.1.42). Catalysed by isocitrate dehydrogenase: NQ560_07980.
* Isocitrate => cis-Aconitate. Isocitrate <=> cis-Aconitate + H2O (R01900, EC 4.2.1.3). Catalysed by aconitate hydratase: NQ560_14625.
* cis-Aconitate => Citrate. Citrate <=> cis-Aconitate + H2O (R01325, EC 4.2.1.3). Catalysed by aconitate hydratase: NQ560_14625.
* Formate + Tetrahydrofolate => 10-Formyltetrahydrofolate. Tetrahydrofolate + Formate + ATP <=> ADP + Orthophosphate + 10-Formyltetrahydrofolate (R00943, EC 6.3.4.3). Catalysed by formate--tetrahydrofolate ligase: NQ560_13645.
* 10-Formyltetrahydrofolate => 5,10-Methenyltetrahydrofolate. 5,10-Methenyltetrahydrofolate + H2O <=> 10-Formyltetrahydrofolate + H+ (R01655, EC 3.5.4.9). Catalysed by methylenetetrahydrofolate dehydrogenase (NADP+) / methenyltetrahydrofolate cyclohydrolase: NQ560_10105; methenyltetrahydrofolate cyclohydrolase: NQ560_10110.
* 5,10-Methenyltetrahydrofolate => 5,10-Methylenetetrahydrofolate. 5,10-Methylenetetrahydrofolate + NADP+ <=> 5,10-Methenyltetrahydrofolate + NADPH (R01220, EC 1.5.1.5). Catalysed by methylenetetrahydrofolate dehydrogenase (NADP+) / methenyltetrahydrofolate cyclohydrolase: NQ560_10105.
* 5,10-Methylenetetrahydrofolate => 5-Methyltetrahydrofolate. 5-Methyltetrahydrofolate + NAD+ <=> 5,10-Methylenetetrahydrofolate + NADH + H+ (R07168, EC 1.5.1.54). Catalysed by methylenetetrahydrofolate reductase (NADH): metF (NQ560_08440).

[Modules complete in this genome]
* Phosphate acetyltransferase-acetate kinase pathway, acetyl-CoA => acetate (M00579)
